# Biotin metabolism - Halioglobus sp. Uisw_031
KEGG pathway haui00780
Organism: Halioglobus sp. Uisw_031 (Prokaryotes > Bacteria > other Gammaproteobacteria > Halioglobus)
Projected from a reference pathway through KEGG orthologs, so not all of it need apply to this organism.
Only part of this genome's gene assignments is listed here.
Class: Metabolism > Metabolism of cofactors and vitamins

Biotin (vitamin H or vitamin B7) is the essential cofactor of biotin-dependent carboxylases, such as pyruvate carboxylase and acetyl-CoA carboxylase. Mammals cannot synthesize biotin, while in bacteria, fungi, and plants it is synthesized from pimelate thioester through different pathways. In E. coli and many organisms, pimelate thioester is derived from malonyl-ACP. The pathway starts with the methylation to malonyl-ACP methyl ester, followed by the fatty acid chain elongation cycle to form pimeloyl-ACP methyl ester, which is then demethylated to form pimeloyl-ACP. Pimeloyl-ACP is converted to biotin through the final four steps in the biotin bicyclic ring assembly, which are conserved among biotin-producing organisms. In B. subtilis, biotin is derived from pimeloyl-ACP formed by oxidative cleavage of long-chain acyl-ACPs. Some bacteria synthesize biotin from pimeloyl-CoA derived from pimelate. Biotin is covalently attached to biotin-dependent carboxylase by biotin protein ligase, also known as holocarboxylase synthase in mammals, to form an active holocarboxylase. After degradation of the biotinylated carboxylase into biocytin, it is further degraded by biotinidase to release free biotin, which is recycled in holocarboxylase synthesis. Biotin is catabolized by beta-oxidation of the valeric acid side chain or oxidation of sulfur in the heterocyclic ring.

Reactions:
- Malonyl-[acp] methyl ester => 3-Ketoglutaryl-[acp] methyl ester. Malonyl-[acp] methyl ester + Malonyl-[acyl-carrier protein] <=> 3-Ketoglutaryl-[acp] methyl ester + CO2 + Acyl-carrier protein (R10115, EC 2.3.1.179, 2.3.1.41). Catalysed by 3-oxoacyl-[acyl-carrier-protein] synthase I: fabB (ABXT62_03420); 3-oxoacyl-[acyl-carrier-protein] synthase II: fabF (ABXT62_08010).
- Glutaryl-[acp] methyl ester => 3-Ketopimeloyl-[acp] methyl ester. Glutaryl-[acp] methyl ester + Malonyl-[acyl-carrier protein] <=> 3-Ketopimeloyl-[acp] methyl ester + CO2 + Acyl-carrier protein (R10119, EC 2.3.1.179, 2.3.1.41). Catalysed by 3-oxoacyl-[acyl-carrier-protein] synthase I: fabB; 3-oxoacyl-[acyl-carrier-protein] synthase II: fabF.
